Lipoprotein biosynthesis (signal peptide cleavage) in Kaistella jeonii

Class: Protein modification. Proteins placed by automatic annotation (unreviewed entries).

Other members. Genes: lspA (OA86_07340, A0A0C1FN81)
